# Aminoacyl-tRNA biosynthesis - Pseudothermotoga hypogea
KEGG pathway phy00970
Organism: Pseudothermotoga hypogea (Prokaryotes > Bacteria > Thermotogota > Pseudothermotoga)
Genes are placed on KEGG's reference pathway by orthology. The organism may not use every step.
Only part of this genome's gene assignments is listed here.
Class: Genetic Information Processing > Translation

## Reactions
L-Tyrosine => L-Tyrosyl-tRNA(Tyr). ATP + L-Tyrosine + tRNA(Tyr) <=> AMP + Diphosphate + L-Tyrosyl-tRNA(Tyr) (R02918, EC 6.1.1.1). Catalysed by tyrosyl-tRNA synthetase: AJ81_02565.
L-Alanine => L-Alanyl-tRNA. ATP + L-Alanine + tRNA(Ala) <=> AMP + Diphosphate + L-Alanyl-tRNA (R03038, EC 6.1.1.7). Catalysed by alanyl-tRNA synthetase: AJ81_01085, alaS (AJ81_03125).
L-Arginine => L-Arginyl-tRNA(Arg). ATP + L-Arginine + tRNA(Arg) <=> AMP + Diphosphate + L-Arginyl-tRNA(Arg) (R03646, EC 6.1.1.19). Catalysed by arginyl-tRNA synthetase: AJ81_02820.
L-Asparagine => L-Asparaginyl-tRNA(Asn). ATP + L-Asparagine + tRNA(Asn) <=> AMP + Diphosphate + L-Asparaginyl-tRNA(Asn) (R03648, EC 6.1.1.22). Catalysed by asparaginyl-tRNA synthetase: asnC (AJ81_02185).
L-Asparaginyl-tRNA(Asn) => L-Aspartyl-tRNA(Asn). L-Asparaginyl-tRNA(Asn) + L-Glutamate + Orthophosphate + ADP <=> L-Aspartyl-tRNA(Asn) + L-Glutamine + ATP + H2O (R04212, EC 6.3.5.6). Catalysed by aspartyl-tRNA(Asn)/glutamyl-tRNA(Gln) amidotransferase subunit A: AJ81_06445, gatA (AJ81_10635); aspartyl-tRNA(Asn)/glutamyl-tRNA(Gln) amidotransferase subunit B: AJ81_10630; aspartyl-tRNA(Asn)/glutamyl-tRNA(Gln) amidotransferase subunit C: AJ81_07895.
L-Cysteine => L-Cysteinyl-tRNA(Cys). ATP + L-Cysteine + tRNA(Cys) <=> AMP + Diphosphate + L-Cysteinyl-tRNA(Cys) (R03650, EC 6.1.1.16). Catalysed by cysteinyl-tRNA synthetase: AJ81_10500.
L-Glutamate => L-Glutamyl-tRNA(Gln). ATP + L-Glutamate + tRNA(Gln) <=> AMP + Diphosphate + L-Glutamyl-tRNA(Gln) (R03651, EC 6.1.1.24). Catalysed by nondiscriminating glutamyl-tRNA synthetase: gltX (AJ81_10495).
Glutaminyl-tRNA => L-Glutamyl-tRNA(Gln). Glutaminyl-tRNA + L-Glutamate + Orthophosphate + ADP <=> L-Glutamyl-tRNA(Gln) + L-Glutamine + ATP + H2O (R03905, EC 6.3.5.7). Catalysed by aspartyl-tRNA(Asn)/glutamyl-tRNA(Gln) amidotransferase subunit A: AJ81_06445, gatA; aspartyl-tRNA(Asn)/glutamyl-tRNA(Gln) amidotransferase subunit B: AJ81_10630; aspartyl-tRNA(Asn)/glutamyl-tRNA(Gln) amidotransferase subunit C: AJ81_07895.
Glycine => Glycyl-tRNA(Gly). ATP + Glycine + tRNA(Gly) <=> AMP + Diphosphate + Glycyl-tRNA(Gly) (R03654, EC 6.1.1.14). Catalysed by glycyl-tRNA synthetase alpha chain: glyQ (AJ81_00455); glycyl-tRNA synthetase beta chain: AJ81_00460.
L-Histidine => L-Histidyl-tRNA(His). ATP + L-Histidine + tRNA(His) <=> AMP + Diphosphate + L-Histidyl-tRNA(His) (R03655, EC 6.1.1.21). Catalysed by histidyl-tRNA synthetase: AJ81_01195, AJ81_10515.
L-Isoleucine => L-Isoleucyl-tRNA(Ile). ATP + L-Isoleucine + tRNA(Ile) <=> AMP + Diphosphate + L-Isoleucyl-tRNA(Ile) (R03656, EC 6.1.1.5). Catalysed by isoleucyl-tRNA synthetase: ileS (AJ81_04650).
L-Leucine => L-Leucyl-tRNA. ATP + L-Leucine + tRNA(Leu) <=> AMP + Diphosphate + L-Leucyl-tRNA (R03657, EC 6.1.1.4). Catalysed by leucyl-tRNA synthetase: AJ81_04170.
L-Lysine => L-Lysyl-tRNA. ATP + L-Lysine + tRNA(Lys) <=> AMP + Diphosphate + L-Lysyl-tRNA (R03658, EC 6.1.1.6). Catalysed by lysyl-tRNA synthetase, class II: AJ81_00195.
L-Methionine => L-Methionyl-tRNA. ATP + L-Methionine + tRNA(Met) <=> AMP + Diphosphate + L-Methionyl-tRNA (R03659, EC 6.1.1.10). Catalysed by methionyl-tRNA synthetase: AJ81_02705.
L-Methionyl-tRNA + 10-Formyltetrahydrofolate <=> Tetrahydrofolate + N-Formylmethionyl-tRNA (R03940, EC 2.1.2.9). Catalysed by methionyl-tRNA formyltransferase: AJ81_07770.
L-Phenylalanine => L-Phenylalanyl-tRNA(Phe). ATP + L-Phenylalanine + tRNA(Phe) <=> AMP + Diphosphate + L-Phenylalanyl-tRNA(Phe) (R03660, EC 6.1.1.20). Catalysed by phenylalanyl-tRNA synthetase alpha chain: pheS (AJ81_09565); phenylalanyl-tRNA synthetase beta chain: AJ81_09560.
L-Proline => L-Prolyl-tRNA(Pro). ATP + L-Proline + tRNA(Pro) <=> AMP + Diphosphate + L-Prolyl-tRNA(Pro) (R03661, EC 6.1.1.15). Catalysed by prolyl-tRNA synthetase: AJ81_05730.
L-Serine => L-Seryl-tRNA(Ser). ATP + L-Serine + tRNA(Ser) <=> AMP + Diphosphate + L-Seryl-tRNA(Ser) (R03662, EC 6.1.1.11). Catalysed by seryl-tRNA synthetase: AJ81_05530.
L-Threonine => L-Threonyl-tRNA(Thr). ATP + L-Threonine + tRNA(Thr) <=> AMP + Diphosphate + L-Threonyl-tRNA(Thr) (R03663, EC 6.1.1.3). Catalysed by threonyl-tRNA synthetase: AJ81_03470.
L-Tryptophan => L-Tryptophanyl-tRNA(Trp). ATP + L-Tryptophan + tRNA(Trp) <=> AMP + Diphosphate + L-Tryptophanyl-tRNA(Trp) (R03664, EC 6.1.1.2). Catalysed by tryptophanyl-tRNA synthetase: AJ81_08370.
L-Valine => L-Valyl-tRNA(Val). ATP + L-Valine + tRNA(Val) <=> AMP + Diphosphate + L-Valyl-tRNA(Val) (R03665, EC 6.1.1.9). Catalysed by valyl-tRNA synthetase: valS (AJ81_03445).
L-Aspartate => L-Aspartyl-tRNA(Asp). tRNA(Asp) + L-Aspartate + ATP <=> L-Aspartyl-tRNA(Asp) + Diphosphate + AMP (R05577, EC 6.1.1.12). Catalysed by aspartyl-tRNA synthetase: aspS (AJ81_06575).
L-Glutamate => L-Glutamyl-tRNA(Glu). tRNA(Glu) + L-Glutamate + ATP <=> L-Glutamyl-tRNA(Glu) + Diphosphate + AMP (R05578, EC 6.1.1.17, 6.1.1.24). Catalysed by glutamyl-tRNA synthetase: AJ81_08420; nondiscriminating glutamyl-tRNA synthetase: gltX.
L-Serine => L-Seryl-tRNA(Sec). ATP + L-Serine + tRNA(Sec) <=> AMP + Diphosphate + L-Seryl-tRNA(Sec) (R08218, EC 6.1.1.11). Catalysed by seryl-tRNA synthetase: AJ81_05530.

## Other genes on the map
AJ81_09765: tRNA-Arg [K14219]
AJ81_02190: tRNA-Cys [K14222]
AJ81_07660: tRNA-Phe [K14231]
AJ81_00440: tRNA-Tyr [K14236]
